Organism: Fusarium euwallaceae. Proteins placed by automatic annotation (unreviewed entries).

Other members. Genes: BHE90_005667 (A0A430LVR8)

Pathway: protein lipoylation via exogenous pathway (protein modification) in Fusarium euwallaceae.
